A KEGG organism pathway
Organism: Bos indicus (zebu cattle) (Eukaryotes > Animals > Mammals > Artiodactyla)
Projected from a reference pathway through KEGG orthologs, so not all of it need apply to this organism.

## Interactions and regulation (reference wiring, genes placed by orthology)
FABP2 binds Fatty acid.
FABP1 binds Fatty acid.

## Genes
ACAT2 (109568233): LOW QUALITY PROTEIN: acetyl-CoA acetyltransferase, cytosolic [K00626; EC 2.3.1.9]
ACAT1 (109569710): acetyl-CoA acetyltransferase, mitochondrial [K00626; EC 2.3.1.9]
PLA2G12B (109553906): group XIIB secretory phospholipase A2-like protein isoform X1 [K01047; EC 3.1.1.4]
PLA2G12A (109560256): group XIIA secretory phospholipase A2 [K01047; EC 3.1.1.4]
PLA2G1B (109571006): phospholipase A2 [K01047; EC 3.1.1.4]
PLA2G3 (109571554): group 3 secretory phospholipase A2 [K01047; EC 3.1.1.4]
PLA2G2C (109574345): putative inactive group IIC secretory phospholipase A2 [K01047; EC 3.1.1.4]
109574360: group IID secretory phospholipase A2-like [K01047; EC 3.1.1.4]
109574371: group IID secretory phospholipase A2-like isoform X1 [K01047; EC 3.1.1.4]
109574385: phospholipase A2, membrane associated [K01047; EC 3.1.1.4]
PLA2G2F (109577162): group IIF secretory phospholipase A2 [K01047; EC 3.1.1.4]
PLA2G5 (109577170): calcium-dependent phospholipase A2 [K01047; EC 3.1.1.4]
109577179: phospholipase A2, membrane associated-like [K01047; EC 3.1.1.4]
109577185: phospholipase A2, membrane associated-like [K01047; EC 3.1.1.4]
PLA2G2E (109577193): group IIE secretory phospholipase A2 [K01047; EC 3.1.1.4]
PLA2G10 (109578520): group 10 secretory phospholipase A2 isoform X1 [K01047; EC 3.1.1.4]
PLPP3 (109556245): phospholipid phosphatase 3 [K01080; EC 3.1.3.4, 3.1.3.113, 3.1.3.114, 3.1.3.115]
PLPP2 (109561957): phospholipid phosphatase 2 isoform X1 [K01080; EC 3.1.3.4, 3.1.3.113, 3.1.3.114, 3.1.3.115]
PLPP1 (109574777): phospholipid phosphatase 1 isoform X1 [K01080; EC 3.1.3.4, 3.1.3.113, 3.1.3.114, 3.1.3.115]
ABCA1 (109563312): ATP-binding cassette sub-family A member 1 isoform X1 [K05641]
ABCG5 (109566030): ATP-binding cassette sub-family G member 5 [K05683]
ABCG8 (109566029): ATP-binding cassette sub-family G member 8 isoform X1 [K05684]
109557335: platelet glycoprotein 4-like [K06259]
109557879: LOW QUALITY PROTEIN: platelet glycoprotein 4-like [K06259]
SLC27A1 (109561433): long-chain fatty acid transport protein 1 isoform X1 [K08745; EC 6.2.1.-]
SLC27A4 (109566506): long-chain fatty acid transport protein 4 [K08745; EC 6.2.1.-]
109566513: long-chain fatty acid transport protein 4-like [K08745; EC 6.2.1.-]
FABP1 (109566147): fatty acid-binding protein 1, liver [K08750]
FABP2 (109560223): fatty acid-binding protein 2, intestinal [K08751]
APOA1 (109569690): apolipoprotein A-I [K08757]
APOA4 (109569689): apolipoprotein A-IV [K08760]
DGAT2 (109569733): diacylglycerol O-acyltransferase 2 [K11160; EC 2.3.1.20, 2.3.1.75]
CEL (109566574): bile salt-activated lipase [K12298; EC 3.1.1.3, 3.1.1.13]
AGPAT2 (109566592): 1-acyl-sn-glycerol-3-phosphate acyltransferase beta [K13509; EC 2.3.1.51]
AGPAT1 (109576853): 1-acyl-sn-glycerol-3-phosphate acyltransferase alpha [K13509; EC 2.3.1.51]
SCARB1 (109571356): scavenger receptor class B member 1 isoform X1 [K13885]
109579071: pancreatic triacylglycerol lipase isoform X1 [K14073; EC 3.1.1.3]
109579025: LOW QUALITY PROTEIN: inactive pancreatic lipase-related protein 1-like [K14074; EC 3.1.1.3]
109553231: LOW QUALITY PROTEIN: pancreatic lipase-related protein 2-like [K14075; EC 3.1.1.3]
LIPF (109579092): gastric triacylglycerol lipase [K14452; EC 3.1.1.3]
GOT2 (109572539): aspartate aminotransferase, mitochondrial [K14455; EC 2.6.1.1]
109578860: 2-acylglycerol O-acyltransferase 3-like [K14456; EC 2.3.1.20, 2.3.1.22]
109569032: LOW QUALITY PROTEIN: 2-acylglycerol O-acyltransferase 2-like [K14457; EC 2.3.1.22]
109569294: 2-acylglycerol O-acyltransferase 2-like [K14457; EC 2.3.1.22]
109569305: 2-acylglycerol O-acyltransferase 2-like [K14457; EC 2.3.1.22]
CLPS (109576778): colipase [K14460]
NPC1L1 (109557539): Niemann-Pick C1-like protein 1 [K14461]
APOB (109565596): LOW QUALITY PROTEIN: apolipoprotein B-100 [K14462]
MTTP (109560313): microsomal triglyceride transfer protein large subunit [K14463]

Name of this pathway: Fat digestion and absorption - Bos indicus (zebu cattle)
KEGG pathway biu04975
Class: Organismal Systems > Digestive system

Fat is an important energy source from food. More than 95% of dietary fat is long-chain triacylglycerols (TAG), the remaining being phospholipids (4.5%) and sterols. In the small intestine lumen, dietary TAG is hydrolyzed to fatty acids (FA) and monoacylglycerols (MAG) by pancreatic lipase. These products are then emulsified with the help of phospholipids (PL) and bile acids (BA) present in bile to form micelles. Free FAs and MAGs are taken up by the enterocyte where they are rapidly resynthesized in endoplasmic reticulum (ER) to form TAG. PLs from the diet as well as bile - mainly LPA - too are absorbed by the enterocyte and are acylated to form phosphatidic acid (PA), which is also converted into TAG. Absorbed cholesterol (CL) is acylated to cholesterol esters (CE). Within the ER, TAG joins CE and apolipoprotein B (ApoB) to form chylomicrons that enter circulation through the lymph.
